Organism: Punica granatum
Source: MapMan bin assignment (PLAZA 5.0)

Genes assigned to this bin (97):
PGR004G0067, PGR004G0206, PGR004G0261, PGR004G0631, PGR004G1332, PGR004G1335, PGR004G1509, PGR004G1959, PGR031G0017, PGR031G0386, PGR031G1016, PGR031G1266, PGR031G1390, PGR031G1523, PGR031G1619, PGR031G1842, PGR031G1983, PGR031G2015, PGR031G2079, PGR031G2507, PGR031G2827, PGR031G3675, PGR031G3936, PGR042G0002, PGR042G0371,
PGR042G0904, PGR042G1101, PGR042G1112, PGR042G1162, PGR042G1523, PGR042G1594, PGR042G2078, PGR042G2160, PGR042G2376, PGR042G2396, PGR042G2850, PGR042G3077, PGR042G3771, PGR042G3870, PGR042G3915, PGR044G0446, PGR044G0585, PGR044G1047, PGR044G1215, PGR044G1501, PGR044G1798, PGR083G0186, PGR083G0216, PGR083G0228, PGR083G0337,
PGR083G0423, PGR083G0892, PGR083G0922, PGR083G1161, PGR083G1169, PGR083G1664, PGR083G1824, PGR083G2062, PGR083G2334, PGR083G2567, PGR083G2590, PGR101G0008, PGR102G0034, PGR102G0889, PGR102G1134, PGR102G1155, PGR102G1292, PGR102G1466, PGR102G1683, PGR102G1931, PGR102G2091, PGR102G2694, PGR102G2915, PGR102G3240, PGR102G3252,
PGR102G3375, PGR119G0530, PGR119G1169, PGR119G1387, PGR119G1755, PGR119G2240, PGR142G0376, PGR142G0618, PGR142G0682, PGR142G0994, PGR142G1235, PGR142G1238, PGR142G1517, PGR142G1651, PGR142G1658, PGR142G1732, PGR142G2000, PGR142G2120, PGR142G2442, PGR142G3692, PGR142G3988, PGR142G4047

MapMan bin: RNA biosynthesis > transcriptional regulation > transcription factor (MADS/AGL)
Identifier: 15.5.14
Parent bin: RNA biosynthesis > transcriptional regulation
